Pathway: Aminoacyl-tRNA biosynthesis - Neopusillimonas aromaticivorans
KEGG pathway narm00970
Organism: Neopusillimonas aromaticivorans (Prokaryotes > Bacteria > Betaproteobacteria > Neopusillimonas)
The steps and any description are KEGG's general ones. This genome's genes are matched to them by orthology.
Only part of this genome's gene assignments is listed here.
Class: Genetic Information Processing > Translation

Reactions:
- L-Asparaginyl-tRNA(Asn) => L-Aspartyl-tRNA(Asn). L-Asparaginyl-tRNA(Asn) + L-Glutamate + Orthophosphate + ADP <=> L-Aspartyl-tRNA(Asn) + L-Glutamine + ATP + H2O (R04212, EC 6.3.5.6). Catalysed by aspartyl-tRNA(Asn)/glutamyl-tRNA(Gln) amidotransferase subunit B: gatB (N7E01_04800).
- Glutaminyl-tRNA => L-Glutamyl-tRNA(Gln). Glutaminyl-tRNA + L-Glutamate + Orthophosphate + ADP <=> L-Glutamyl-tRNA(Gln) + L-Glutamine + ATP + H2O (R03905, EC 6.3.5.7). Catalysed by aspartyl-tRNA(Asn)/glutamyl-tRNA(Gln) amidotransferase subunit B: gatB.
- Glycine => Glycyl-tRNA(Gly). ATP + Glycine + tRNA(Gly) <=> AMP + Diphosphate + Glycyl-tRNA(Gly) (R03654, EC 6.1.1.14). Catalysed by glycyl-tRNA synthetase alpha chain: glyQ (N7E01_03030).
- L-Phenylalanine => L-Phenylalanyl-tRNA(Phe). ATP + L-Phenylalanine + tRNA(Phe) <=> AMP + Diphosphate + L-Phenylalanyl-tRNA(Phe) (R03660, EC 6.1.1.20). Catalysed by phenylalanyl-tRNA synthetase alpha chain: pheS (N7E01_16955).
- L-Serine => L-Seryl-tRNA(Ser). ATP + L-Serine + tRNA(Ser) <=> AMP + Diphosphate + L-Seryl-tRNA(Ser) (R03662, EC 6.1.1.11). Catalysed by seryl-tRNA synthetase: serS (N7E01_12850).
- L-Valine => L-Valyl-tRNA(Val). ATP + L-Valine + tRNA(Val) <=> AMP + Diphosphate + L-Valyl-tRNA(Val) (R03665, EC 6.1.1.9). Catalysed by valyl-tRNA synthetase: N7E01_00865.
- L-Aspartate => L-Aspartyl-tRNA(Asp). tRNA(Asp) + L-Aspartate + ATP <=> L-Aspartyl-tRNA(Asp) + Diphosphate + AMP (R05577, EC 6.1.1.12). Catalysed by aspartyl-tRNA synthetase: aspS (N7E01_09735).
- L-Serine => L-Seryl-tRNA(Sec). ATP + L-Serine + tRNA(Sec) <=> AMP + Diphosphate + L-Seryl-tRNA(Sec) (R08218, EC 6.1.1.11). Catalysed by seryl-tRNA synthetase: serS.

Other genes on the map:
- N7E01_12700: tRNA-Cys [K14222]
- N7E01_10665: tRNA-Ile [K14227]
- N7E01_05025: tRNA-Phe [K14231]
